# Glycolysis / Gluconeogenesis - Rhodophyticola sp. CCM32
KEGG pathway boo00010
Organism: Rhodophyticola sp. CCM32 (Prokaryotes > Bacteria > Alphaproteobacteria > Rhodophyticola)
Derived from the reference map by orthology, which does not show that the pathway is active here.
Class: Metabolism > Carbohydrate metabolism

## Glycolysis (Embden-Meyerhof pathway), glucose => pyruvate (module M00001, complete in this genome)
1. alpha-D-Glucose => alpha-D-Glucose 6-phosphate. ATP + alpha-D-Glucose <=> ADP + alpha-D-Glucose 6-phosphate (R01786, EC 2.7.1.2). Catalysed by glucokinase: E2K80_07740.
2. alpha-D-Glucose 6-phosphate <=> D-Fructose 6-phosphate (R13199, EC 5.3.1.9). Catalysed by glucose-6-phosphate isomerase: E2K80_07615.
3. D-Fructose 6-phosphate => D-Fructose 1,6-bisphosphate. ATP + D-Fructose 6-phosphate <=> ADP + D-Fructose 1,6-bisphosphate (R00756, EC 2.7.1.11). Catalysed by 6-phosphofructokinase 2: E2K80_12790.
4. D-Fructose 1,6-bisphosphate <=> Glycerone phosphate + D-Glyceraldehyde 3-phosphate (R01068, EC 4.1.2.13). Catalysed by fructose-bisphosphate aldolase, class I: E2K80_02890; fructose-bisphosphate aldolase, class II: E2K80_00605.
5. Glycerone phosphate <=> D-Glyceraldehyde 3-phosphate. D-Glyceraldehyde 3-phosphate <=> Glycerone phosphate (R01015, EC 5.3.1.1). Catalysed by triosephosphate isomerase (TIM): E2K80_09745.
6. D-Glyceraldehyde 3-phosphate <=> 3-Phospho-D-glyceroyl phosphate. D-Glyceraldehyde 3-phosphate + Orthophosphate + NAD+ <=> 3-Phospho-D-glyceroyl phosphate + NADH + H+ (R01061, EC 1.2.1.12). Catalysed by glyceraldehyde 3-phosphate dehydrogenase (phosphorylating): E2K80_00630, gap (E2K80_02900), gap (E2K80_02905).
7. 3-Phospho-D-glyceroyl phosphate <=> 3-Phospho-D-glycerate. ATP + 3-Phospho-D-glycerate <=> ADP + 3-Phospho-D-glyceroyl phosphate (R01512, EC 2.7.2.3). Catalysed by phosphoglycerate kinase: E2K80_02895.
8. 3-Phospho-D-glycerate <=> 2-Phospho-D-glycerate. 2-Phospho-D-glycerate <=> 3-Phospho-D-glycerate (R01518, EC 5.4.2.12). Catalysed by 2,3-bisphosphoglycerate-independent phosphoglycerate mutase: E2K80_15390.
9. 2-Phospho-D-glycerate <=> Phosphoenolpyruvate. 2-Phospho-D-glycerate <=> Phosphoenolpyruvate + H2O (R00658, EC 4.2.1.11). Catalysed by enolase 1/2/3: E2K80_08380.
10. Phosphoenolpyruvate => Pyruvate. ATP + Pyruvate <=> ADP + Phosphoenolpyruvate (R00200, EC 2.7.1.40). Catalysed by pyruvate kinase: pyk (E2K80_16610).

## Gluconeogenesis, oxaloacetate => fructose-6P (module M00003, complete in this genome)
1. Oxaloacetate => Phosphoenolpyruvate. ATP + Oxaloacetate <=> ADP + Phosphoenolpyruvate + CO2 (R00341, EC 4.1.1.49). Catalysed by phosphoenolpyruvate carboxykinase (ATP): E2K80_17440.
2. Phosphoenolpyruvate <=> 2-Phospho-D-glycerate. Reaction R00658 (E2K80_08380), as in step 9 of module M00001.
3. 2-Phospho-D-glycerate <=> 3-Phospho-D-glycerate. Reaction R01518 (E2K80_15390), as in step 8 of module M00001.
4. 3-Phospho-D-glycerate <=> 3-Phospho-D-glyceroyl phosphate. Reaction R01512 (E2K80_02895), as in step 7 of module M00001.
5. 3-Phospho-D-glyceroyl phosphate <=> D-Glyceraldehyde 3-phosphate. Reaction R01061 (E2K80_00630, gap), as in step 6 of module M00001.
6. D-Glyceraldehyde 3-phosphate <=> Glycerone phosphate. Reaction R01015 (E2K80_09745), as in step 5 of module M00001.
7. Glycerone phosphate + D-Glyceraldehyde 3-phosphate <=> D-Fructose 1,6-bisphosphate. Reaction R01068 (E2K80_02890, E2K80_00605), as in step 4 of module M00001.
8. D-Fructose 1,6-bisphosphate => D-Fructose 6-phosphate. D-Fructose 1,6-bisphosphate + H2O <=> D-Fructose 6-phosphate + Orthophosphate (R00762, EC 3.1.3.11). Catalysed by fructose-1,6-bisphosphatase II / sedoheptulose-1,7-bisphosphatase: glpX (E2K80_11175).

## Pyruvate oxidation, pyruvate => acetyl-CoA (module M00307, complete in this genome)
1. Pyruvate + Thiamin diphosphate => 2-(alpha-Hydroxyethyl)thiamine diphosphate. Pyruvate + Thiamin diphosphate <=> 2-(alpha-Hydroxyethyl)thiamine diphosphate + CO2 (R00014, EC 1.2.4.1). Catalysed by pyruvate dehydrogenase E1 component subunit alpha: pdhA (E2K80_02880); pyruvate dehydrogenase E1 component subunit beta: E2K80_02875.
2. 2-(alpha-Hydroxyethyl)thiamine diphosphate + Enzyme N6-(lipoyl)lysine <=> [Dihydrolipoyllysine-residue acetyltransferase] S-acetyldihydrolipoyllysine + Thiamin diphosphate (R03270, EC 1.2.4.1). Catalysed by pyruvate dehydrogenase E1 component subunit alpha: pdhA; pyruvate dehydrogenase E1 component subunit beta: E2K80_02875.
3. [Dihydrolipoyllysine-residue acetyltransferase] S-acetyldihydrolipoyllysine <=> Acetyl-CoA + Enzyme N6-(dihydrolipoyl)lysine. Acetyl-CoA + Enzyme N6-(dihydrolipoyl)lysine <=> CoA + [Dihydrolipoyllysine-residue acetyltransferase] S-acetyldihydrolipoyllysine (R02569, EC 2.3.1.12). Catalysed by pyruvate dehydrogenase E2 component (dihydrolipoyllysine-residue acetyltransferase): E2K80_02870, E2K80_04170.
  Alternative to steps 1-3: Pyruvate => Acetyl-CoA. Pyruvate + CoA + NAD+ <=> Acetyl-CoA + CO2 + NADH + H+ (R00209, EC 1.2.1.104). Catalysed by pyruvate dehydrogenase E1 component subunit alpha: pdhA; pyruvate dehydrogenase E1 component subunit beta: E2K80_02875; dihydrolipoyl dehydrogenase: lpdA (E2K80_02035), lpdA (E2K80_09785); pyruvate dehydrogenase E2 component (dihydrolipoyllysine-residue acetyltransferase): E2K80_02870, E2K80_04170.
4. Enzyme N6-(dihydrolipoyl)lysine <=> Enzyme N6-(lipoyl)lysine. Enzyme N6-(dihydrolipoyl)lysine + NAD+ <=> Enzyme N6-(lipoyl)lysine + NADH + H+ (R07618, EC 1.8.1.4). Catalysed by dihydrolipoyl dehydrogenase: lpdA.

## Further reactions
  beta-D-Glucose => beta-D-Glucose 6-phosphate. ATP + beta-D-Glucose <=> ADP + beta-D-Glucose 6-phosphate (R01600, EC 2.7.1.2). Catalysed by glucokinase: E2K80_07740.
  alpha-D-Glucose 6-phosphate <=> beta-D-Glucose 6-phosphate (R02739, EC 5.3.1.9). Catalysed by glucose-6-phosphate isomerase: E2K80_07615.
  alpha-D-Glucose 6-phosphate <=> beta-D-Fructose 6-phosphate (R02740, EC 5.3.1.9). Catalysed by glucose-6-phosphate isomerase: E2K80_07615.
  Pyruvate <=> Phosphoenolpyruvate. ATP + Pyruvate + Orthophosphate <=> AMP + Phosphoenolpyruvate + Diphosphate (R00206, EC 2.7.9.1). Catalysed by pyruvate, orthophosphate dikinase: E2K80_09495.
  Acetate => Acetyl-CoA. ATP + Acetate + CoA <=> AMP + Diphosphate + Acetyl-CoA (R00235, EC 6.2.1.1). Catalysed by acetyl-CoA synthetase: acs (E2K80_00675), E2K80_01165.
  Acetaldehyde <=> Acetate. Acetaldehyde + NAD+ + H2O <=> Acetate + NADH + H+ (R00710, EC 1.2.1.3). Catalysed by aldehyde dehydrogenase (NAD+): E2K80_00420, E2K80_06925, E2K80_14155, E2K80_16485.
  Ethanol <=> Acetaldehyde. Ethanol + NAD+ <=> Acetaldehyde + NADH + H+ (R00754, EC 1.1.1.1). Catalysed by S-(hydroxymethyl)glutathione dehydrogenase / alcohol dehydrogenase: E2K80_05875, E2K80_16180.
  D-Glucose 1-phosphate <=> alpha-D-Glucose 6-phosphate (R00959, EC 5.4.2.2). Catalysed by phosphomannomutase / phosphoglucomutase: E2K80_18445.

## Modules complete in this genome
  Glycolysis, core module involving three-carbon compounds (M00002)
  Gluconeogenesis, oxaloacetate => fructose-6P (M00003)
  Glycolysis (Embden-Meyerhof pathway), glucose => pyruvate (M00001)
  Pyruvate oxidation, pyruvate => acetyl-CoA (M00307)
